rosmarinic acid biosynthesis II

Organism: Manihot esculenta
Source: CassavaCyc enzyme list, placed on PMN pathways by enzyme name (computationally predicted pathway/genome database)

Identifier: PWY-5049
Pathway class: Rosmarinate Biosynthesis
Part of: superpathway of rosmarinic acid biosynthesis
Evidence in the reference record: computational

Summary (from the reference record of this pathway):
General background: Rosmarinic acid (RA) is an ester of caffeic acid and 3,4-dihydrophenyllactic acid and is widely spread in species of the Lamiaceae and Boraginaceae [PMID 12482446] but also occurs in lower plants such as ferns and hornworts [PMID 12721853]. RA biosynthesis has been first investigated in Mentha arvense and Mentha piperita [PMID 5484678] confirming the involvement of two parallel pathways for the making of rosmarinic acid. The metabolic origin for the formation of the two crucial compounds coumaroyl-CoA and 4-hydroxyphenyllactate was identified as L-phenylalanine and L-tyrosine, respectively. Further research led to the clarification of the biosynthetic route in Coleus blumei (syn. Solenostemon scutellarioides) [PMID 12482446]. About the pathway: The most experimental support for the RA biosynthesis has been obtained from species of the Lamiaceae family (Coleus blumei, Anchusa officinalis) elucidating the detailed enzymatic steps resulting in the formation of RA (rosmarinic acid biosynthesis I). However, several enzymes of this pathway possess the ability to convert different substrates with comparable efficiency indicating that the production of rosmarinic acid may also be accomplished via a pathway variant (this pathway). Two crucial steps in the RA biosynthetic route comprise the reduction of 4-hydroxyphenylpyruvate to 4-hydroxyphenyllactate (hydroxyphenylpyruvate reductase - [PMID 15284489]) and the subsequent connection of this RA intermediate with coumaroyl-CoA in a transesterification reaction catalyzed by rosmarinic acid synthase. In addition to their usual monohydroxylated substrates both enzymes convert readily the corresponding dihydroxylated substrates to 3,4-dihydroxyphenyllactic acid (DHPL) [PMID 15284489]and rosmarinic acid, respectively. The enzyme catalyzing the entry step into this potential pathway is tyrosine hydroxylase (EC 1.14.16.2) and has been purified from Portulaca grandiflora. The formation of L-3,4-dihydroxyphenylalanine (DOPA) can also be accomplished by the action of polyphenol oxidases (EC 1.10.3.1) (e.g. [PMID 7948897]). The following reaction (transamination to 3,4-dihydroxypyruvate) has been found to be occurring in animals and bacteria but remains to be validated for plants. It is not known precisely at what stage in the rosmarinic acid biosynthesis the two hydroxygroups in the 3- and 3'-position of the phenolic rings are introduced. At present the depicted pathway can not be ruled out but it is more likely that the major biogenesis of RA proceeds via the pathway described in rosmarinic acid biosynthesis I.

Steps:
1. 5,6,7,8-tetrahydrobiopterin + L-tyrosine + dioxygen => L-dopa + 4a-hydroxy-L-erythro-5,6,7,8-tetrahydrobiopterin (EC 1.14.16.2; TYROSINE-3-MONOOXYGENASE-RXN)
   no enzyme is linked to this step in the database
2. L-dopa + 2-oxoglutarate <=> 3-(3,4-dihydroxyphenyl)pyruvate + L-glutamate (EC 2.6.1.49; 2.6.1.49-RXN)
   no enzyme is linked to this step in the database
3. 3-(3,4-dihydroxyphenyl)pyruvate + NAD(P)H + H+ => (R)-3-(3,4-dihydroxyphenyl)lactate + NAD(P)+ (EC 1.1.1.237; RXN-7632)
   enzyme: hydroxyphenyllactate dehydrogenase, encoded by Manes.11G037900, Manes.04G129400, Manes.04G129500, Manes.04G129600, Manes.04G129750
4. (R)-3-(3,4-dihydroxyphenyl)lactate + (E)-caffeoyl-CoA => rosmarinate + coenzyme A (EC 2.3.1.140; RXN-7633)
   no enzyme is linked to this step in the database

Genes (5): Manes.11G037900, Manes.04G129400, Manes.04G129500, Manes.04G129600, Manes.04G129750
